RNA biosynthesis > RNA polymerase II-dependent transcription > RNA polymerase-II phosphorylation/dephosphorylation > CTDK-I protein kinase complex
Brassica rapa, MapMan bin assignment (PLAZA 5.0)

Identifier: 15.3.2.1
Parent bin: RNA biosynthesis > RNA polymerase II-dependent transcription > RNA polymerase-II phosphorylation/dephosphorylation
Child terms with annotated genes: RNA biosynthesis > RNA polymerase II-dependent transcription > RNA polymerase-II phosphorylation/dephosphorylation > CTDK-I protein kinase complex > catalytic component CDKC-1/CTK1 (4); RNA biosynthesis > RNA polymerase II-dependent transcription > RNA polymerase-II phosphorylation/dephosphorylation > CTDK-I protein kinase complex > T-class cyclin regulatory component (4)

RNA biosynthesis > RNA polymerase II-dependent transcription > RNA polymerase-II phosphorylation/dephosphorylation > CTDK-I protein kinase complex > catalytic component CDKC-1/CTK1 (4):
- BraA01t03263Z
- BraA02t09286Z
- BraA06t26110Z
- BraA10t44781Z

RNA biosynthesis > RNA polymerase II-dependent transcription > RNA polymerase-II phosphorylation/dephosphorylation > CTDK-I protein kinase complex > T-class cyclin regulatory component (4):
BraA01t01094Z BraA02t07920Z BraA06t27544Z BraA08t33434Z
